Carbohydrate-active enzymes of one genome, by CAZy family (locus or protein name [GenBank protein]).
Glycoside Hydrolases (GH) in 58 proteins; GlycosylTransferases (GT) in 37 proteins; Polysaccharide Lyases (PL) in 1 proteins; Carbohydrate Esterases (CE) in 6 proteins; Auxiliary Activitys (AA) in 1 proteins; Carbohydrate-Binding Modules (CBM) in 14 proteins

GH1 (6): FGL54_20395 [QCZ40319.1]; FGL54_18330 [QCZ39982.1]; FGL54_12865 [QCZ39121.1]; FGL54_19165 [QCZ40115.1]; FGL54_18620 [QCZ40031.1]; FGL54_06075 [QCZ38000.1]
GH2 (1): FGL54_07775 [QCZ38280.1]
GH3 (1): FGL54_21620 (BglX) [QCZ40517.1]
GH4 (3): FGL54_13015 [QCZ39149.1]; FGL54_04025 [QCZ37649.1]; FGL54_20165 [QCZ40282.1]
GH5 (1): FGL54_10305 [QCZ38702.1]
GH13 (3): FGL54_00960 [QCZ37169.1]; FGL54_10580 (TreC) [QCZ38747.1]; FGL54_02280 [QCZ37371.1]
GH18 (1): FGL54_04185 [QCZ37676.1]
GH18+CBM5+CBM5 (1): FGL54_05700 [QCZ37937.1]
GH19+CBM73 (1): FGL54_05690 [QCZ37935.1]
GH20 (1): FGL54_10555 [QCZ38743.1]
GH23 (4): FGL54_05695 (IagB) [QCZ37936.1]; FGL54_09825 (SltY) [QCZ38619.1]; FGL54_23515 (EmtA) [QCZ40827.1]; FGL54_18015 (MltC) [QCZ41074.1]
GH23+CBM50+CBM50 (1): FGL54_08785 (MltD) [QCZ38457.1]
GH24 (5): FGL54_22865 [QCZ40720.1]; FGL54_14445 (fragment) [QCZ39377.1]; FGL54_17185 [QCZ39805.1]; FGL54_09255 [QCZ38530.1]; FGL54_00695 [QCZ37124.1]
GH31 (2): FGL54_06050 [QCZ37995.1]; FGL54_13440 [QCZ39219.1]
GH33 (1): FGL54_02045 [QCZ37336.1]
GH36 (1): FGL54_16715 [QCZ39726.1]
GH37 (1): FGL54_14460 (TreF) [QCZ39378.1]
GH38 (1): FGL54_06545 (MngB) [QCZ38079.1]
GH42 (1): FGL54_05055 [QCZ37825.1]
GH43 (1): FGL54_09315 [QCZ38538.1]
GH43+CBM91 (1): FGL54_10485 [QCZ38731.1]
GH53 (1): FGL54_05060 [QCZ37826.1]
GH65 (1): FGL54_00995 [QCZ37173.1]
GH73 (2): FGL54_12085 [QCZ38992.1]; FGL54_04635 (FlgJ) [QCZ37747.1]
GH88 (1): FGL54_17550 [QCZ39861.1]
GH102 (1): FGL54_18750 (MltA) [QCZ40045.1]
GH103 (1): FGL54_19245 (MltB) [QCZ40129.1]
GH105 (1): FGL54_23090 [QCZ41114.1]
GH127 (1): FGL54_12160 [QCZ39003.1]
GH186 (2): FGL54_04790 (MdoG) [QCZ37776.1]; FGL54_02215 [QCZ37362.1]
GHnc (3): FGL54_12985 [QCZ39144.1]; FGL54_00035 [QCZ37009.1]; FGL54_22825 [QCZ40714.1]
GT2 (9): FGL54_04785 (MdoH) [QCZ37775.1]; FGL54_12320 [QCZ39030.1]; FGL54_21975 (WcaE) [QCZ40575.1]; FGL54_15020 (ArnC) [QCZ41052.1]; FGL54_12405 [QCZ39044.1]; FGL54_17895 (PgaC) [QCZ39913.1]; FGL54_21955 (WcaA) [QCZ40571.1]; FGL54_12395 [QCZ39042.1]; FGL54_14370 (BcsA) [QCZ39364.1]
GT4 (5): FGL54_22030 (WcaL) [QCZ40584.1]; FGL54_22000 (WcaI) [QCZ40580.1]; FGL54_22050 [QCZ40588.1]; FGL54_22075 [QCZ40593.1]; FGL54_22065 [QCZ40591.1]
GT5 (1): FGL54_15370 (GlgA) [QCZ41055.1]
GT9 (5): FGL54_00335 [QCZ37064.1]; FGL54_12355 (RfaC) [QCZ39037.1]; FGL54_12325 [QCZ39031.1]; FGL54_12350 (RfaF) [QCZ39036.1]; FGL54_12380 (RfaQ) [QCZ39041.1]
GT19 (1): FGL54_08940 (LpxB) [QCZ38479.1]
GT26 (1): FGL54_14060 (RffM) [QCZ39322.1]
GT28 (1): FGL54_09415 (MurG) [QCZ38553.1]
GT30 (1): FGL54_12400 [QCZ39043.1]
GT35 (1): FGL54_15415 (MalP) [QCZ39511.1]
GT41 (1): FGL54_22560 [QCZ40671.1]
GT51 (4): FGL54_16380 (MtgA) [QCZ39668.1]; FGL54_20180 (PbpC) [QCZ40285.1]; FGL54_09095 (MrcB) [QCZ38503.1]; FGL54_15530 (MrcA) [QCZ39530.1]
GT73 (1): FGL54_12365 [QCZ39039.1]
GT83 (1): FGL54_15035 (ArnT) [QCZ39452.1]
GT119 (2): FGL54_09420 (FtsW) [QCZ38554.1]; FGL54_06905 (MrdB) [QCZ38132.1]
GT120 (1): FGL54_14055 (WzyE) [QCZ39321.1]
GTnc (2): FGL54_22070 [QCZ40592.1]; FGL54_21965 (WcaC) [QCZ40573.1]
PL22 (1): FGL54_18545 [QCZ40019.1]
CE4 (1): FGL54_05140 (PuuE) [QCZ37840.1]
CE4+GH153 (1): FGL54_17900 (PgaB) [QCZ39914.1]
CE8 (1): FGL54_06370 [QCZ38053.1]
CE9 (2): FGL54_16730 (NagA) [QCZ39729.1]; FGL54_06745 (NagA) [QCZ38111.1]
CE11 (1): FGL54_09385 (LpxC) [QCZ38548.1]
AA10+CBM73 (1): FGL54_10550 (GbpA) [QCZ38742.1]
CBM34+GH13 (1): FGL54_08090 (MalZ) [QCZ38340.1]
CBM48+GH13 (3): FGL54_01790 (TreZ) [QCZ37299.1]; FGL54_15360 (GlgX) [QCZ39502.1]; FGL54_01800 (GlgX) [QCZ37300.1]
CBM50 (4): FGL54_17555 (LysM) [QCZ39862.1]; FGL54_23180 (MepM) [QCZ40769.1]; FGL54_18995 (NlpD) [QCZ40086.1]; FGL54_18395 [QCZ41080.1]
CBMnc+GH13 (1): FGL54_15355 (GlgB) [QCZ39501.1]

Together, these records describe Enterobacter cloacae NH77.